Organism: Rattus norvegicus (translated from human by orthology)

Regulation collected from pathway and interaction resources:
Phosphorylation at Ser413 by Prkca [SIGNOR; PMID 23909401]

Target: Pip5k1b
Identifier: Q5CZZ9
Protein name: Phosphatidylinositol 4-phosphate 5-kinase type-1 beta